Pathway: Monobactam biosynthesis - Neptunomonas concharum
KEGG pathway ncu00261
Organism: Neptunomonas concharum (Prokaryotes > Bacteria > other Gammaproteobacteria > Neptunomonas)
The steps and any description are KEGG's general ones. This genome's genes are matched to them by orthology.
Class: Metabolism > Biosynthesis of other secondary metabolites

Reactions:
L-Aspartate => 4-Phospho-L-aspartate. ATP + L-Aspartate <=> ADP + 4-Phospho-L-aspartate (R00480, EC 2.7.2.4). Catalysed by aspartate kinase: F0U83_00800, F0U83_02930.
Sulfate => Adenylyl sulfate. ATP + Sulfate <=> Diphosphate + Adenylyl sulfate (R00529, EC 2.7.7.4). Catalysed by bifunctional enzyme CysN/CysC: cysN (F0U83_03675); sulfate adenylyltransferase subunit 1: cysN (F0U83_04840); sulfate adenylyltransferase subunit 2: cysD (F0U83_03680), cysD (F0U83_04845).
Pyruvate + L-Aspartate 4-semialdehyde => (2S,4S)-4-Hydroxy-2,3,4,5-tetrahydrodipicolinate. L-Aspartate 4-semialdehyde + Pyruvate <=> (2S,4S)-4-Hydroxy-2,3,4,5-tetrahydrodipicolinate + H2O (R10147, EC 4.3.3.7). Catalysed by 4-hydroxy-tetrahydrodipicolinate synthase: F0U83_07125.
(2S,4S)-4-Hydroxy-2,3,4,5-tetrahydrodipicolinate => 2,3,4,5-Tetrahydrodipicolinate. 2,3,4,5-Tetrahydrodipicolinate + NAD+ + H2O <=> (2S,4S)-4-Hydroxy-2,3,4,5-tetrahydrodipicolinate + NADH + H+ (R04198, EC 1.17.1.8). Catalysed by 4-hydroxy-tetrahydrodipicolinate reductase: dapB (F0U83_02250).
(2S,4S)-4-Hydroxy-2,3,4,5-tetrahydrodipicolinate => 2,3,4,5-Tetrahydrodipicolinate. 2,3,4,5-Tetrahydrodipicolinate + NADP+ + H2O <=> (2S,4S)-4-Hydroxy-2,3,4,5-tetrahydrodipicolinate + NADPH + H+ (R04199, EC 1.17.1.8). Catalysed by 4-hydroxy-tetrahydrodipicolinate reductase: dapB.
(S)-4-Hydroxymandelate => 4-Hydroxyphenylglyoxylate. (S)-4-Hydroxymandelate + Oxygen <=> 4-Hydroxyphenylglyoxylate + Hydrogen peroxide (R06633, EC 1.1.3.46). Catalysed by 4-hydroxymandelate oxidase: F0U83_13850.

Other genes on the map:
F0U83_09685: aspartate-semialdehyde dehydrogenase [K00133; EC 1.2.1.11]
asd (F0U83_09690): aspartate-semialdehyde dehydrogenase [K00133; EC 1.2.1.11]
